AGORA2 Staphylococcus succinus subsp casei DSM 15096, a genome-scale metabolic model of Staphylococcus succinus subsp casei DSM 15096: subsystems with one or two reactions

Polycyclic aromatic hydrocarbon degradation
- 1-Hydroxy-2-naphthoate + 2 H+ + NADH + O2 -> 1,2-Naphthalenediol + CO2 + H2O + NAD+ in the cytosol. Salicylate hydroxylase (EC 1.14.13.1), encoded by CD110_RS08600.
- H+ + NADH + O2 + Salicylic acid, o-Hydroxybenzoic acid -> Catechol + CO2 + H2O + NAD+ in the cytosol. salicylate,NADH:oxygen oxidoreductase (1-hydroxylating, decarboxylating) (EC 1.14.13.1), encoded by CD110_RS08600.

Benzoate degradation
- 2-Hydroxymuconate <-> 4-Oxalocrotonate in the cytosol. 4-oxalocrotonate tautomerase (EC 5.3.2.6), encoded by CD110_RS07625.
- 2-Carboxy-2,5-dihydro-5-oxofuran-2-acetate + H+ -> 5-Oxo-4,5-dihydrofuran-2-acetate + CO2 in the cytosol. 4-carboxymuconolactone decarboxylase (EC 4.1.1.44), encoded by CD110_RS12360.

Aminobenzoate degradation
- 4-nitrophenyl phosphate(2-) + H2O -> H+ + phosphate + 4-Hydroxynitrobenzene, p-Nitrophenol in the cytosol. 4-Nitrophenyl phosphate phosphohydrolase (EC 3.1.3.1, 3.1.3.2, 3.1.3.41), encoded by CD110_RS13330 or CD110_RS08530.
- Benzamide + H2O -> benzoate + Ammonium in the cytosol. Acylamide aminohydrolase (EC 3.5.1.4), encoded by CD110_RS13135.

Methane metabolism
- formaldehyde + D-ribulose 5-phosphate(2-) <-> D-arabino-6-Phospho-hex-3-ulose in the cytosol. D-arabino-3-Hexulose 6-phosphate formaldehyde-lyase (EC 4.1.2.43), encoded by CD110_RS00875 or CD110_RS03605.
- D-arabino-6-Phospho-hex-3-ulose <-> D-Fructose 6-phosphate in the cytosol. 6-phospho-3-hexuloisomerase (EC 5.3.1.27), encoded by CD110_RS00790 or CD110_RS03610 or CD110_RS00880.

Phosphonate and phosphinate metabolism
- (2-Aminoethyl)phosphonate + Pyruvate -> L-alanine + Phosphonoacetaldehyde in the cytosol. 2 aminoethylphosphonate pyruvate transaminase (EC 2.6.1.37), encoded by CD110_RS12295.

tRNA Charging
- L-Glutamyl-tRNA(Glu) + H+ + NADPH -> L-Glutamate 1-semialdehyde + NADP+ + tRNA (Glu) in the cytosol. glutamyl-tRNA reductase (EC 1.2.1.70), encoded by CD110_RS09550.
- ATP + L-glutamate + tRNA (Glu) -> AMP + L-Glutamyl-tRNA(Glu) + Diphosphate in the cytosol. Glutamyl-tRNA synthetase (EC 6.1.1.17), encoded by CD110_RS00055.

Miscellaneous
- CO2 + H2O <-> H+ + Bicarbonate in the cytosol. Carboxylic Acid Dissociation (EC 4.2.1.1), no gene assigned.

Biosynthesis of siderophore group nonribosomal peptides
- H2O + Isochorismate -> 2,3-Dihydro-2,3-dihydroxybenzoate + Pyruvate in the cytosol. isochorismatase (EC 3.3.2.1), encoded by CD110_RS00810 or CD110_RS09090.

Nitrogen metabolism
- NADH + 2 Nitric oxide + 2 O2 -> H+ + NAD+ + 2 Nitrate in the cytosol. nitric oxide dioxygenase (EC 1.14.12.17), encoded by CD110_RS06005.
- NADPH + 2 Nitric oxide + 2 O2 -> H+ + NADP+ + 2 Nitrate in the cytosol. nitric oxide dioxygenase (EC 1.14.12.17), encoded by CD110_RS06005.

Aminophosphonate metabolism
- H2O + Phosphonoacetaldehyde -> Acetaldehyde + phosphate in the cytosol. phosphonoacetaldehyde hydrolase (EC 3.11.1.1), encoded by CD110_RS12290.

Oxidative phosphorylation
- H2O + Diphosphate -> H+ + 2 phosphate in the cytosol. Inorganic Diphosphatase (EC 3.6.1.1), encoded by CD110_RS02270.

Lipoate metabolism
- ATP + Lipoate <-> lipoyl-AMP(1-) + Diphosphate in the cytosol. RE1944 (EC 2.3.1.65), encoded by CD110_RS04200.

Others
- H2O + Peptide-L-methionine + Oxidized thioredoxin <-> Peptide-L-methionine (R)-S-oxide + Reduced thioredoxin in the cytosol. Peptide-methionine thioredoxin-disulfide S-oxidoreductase, encoded by CD110_RS06960.